A KEGG organism pathway
Organism: Borreliella californiensis (Prokaryotes > Bacteria > Spirochaetota > Borreliella)
The steps and any description are KEGG's general ones. This genome's genes are matched to them by orthology.
Only part of this genome's gene assignments is listed here.

## Genes
* mvk (QIA17_03995): mevalonate kinase [K00869; EC 2.7.1.36]
* QIA17_01210: long-chain fatty acid--CoA ligase [K01897; EC 6.2.1.3]
* QIA17_03485: AMP-binding protein [K01897; EC 6.2.1.3]

Name of this pathway: Peroxisome - Borreliella californiensis
KEGG pathway bcaf04146
Class: Cellular Processes > Transport and catabolism

Peroxisomes are essential organelles that play a key role in redox signalling and lipid homeostasis. They contribute to many crucial metabolic processes such as fatty acid oxidation, biosynthesis of ether lipids and free radical detoxification. The biogenesis of peroxisomes starts with the early peroxins PEX3, PEX16 and PEX19 and proceeds via several steps. The import of membrane proteins into peroxisomes needs PEX19 for recognition, targeting and insertion via docking at PEX3. Matrix proteins in the cytosol are recognized by peroxisomal targeting signals (PTS) and transported to the docking complex at the peroxisomal membrane. Peroxisomes' deficiencies lead to severe and often fatal inherited peroxisomal disorders (PD). PDs are usually classified in two groups. The first group is disorders of peroxisome biogenesis which include Zellweger syndrome, and the second group is single peroxisomal enzyme deficiencies.
